Organism: Ananas comosus
Source: MapMan bin assignment (PLAZA 5.0)

Genes assigned to this bin (12):
Aco009166, LOC109719255, LOC109727924, Aco012506, Aco007085, LOC109719194, LOC109719977, LOC109728347, Aco002600, Aco012264, Aco010957, LOC109716594

MapMan bin: Solute transport > carrier-mediated transport > CPA superfamily > CPA-2 family > proton:monovalent cation antiporter (CHX)
Identifier: 24.2.8.2.1
Parent bin: Solute transport > carrier-mediated transport > CPA superfamily > CPA-2 family
